Protein lipoylation via endogenous pathway in Legionella nautarum

Class: Protein modification. Proteins placed by automatic annotation (unreviewed entries).

Sub-pathway: protein N(6)-(lipoyl)lysine from octanoyl-[acyl-carrier-protein]
Step 1 of 2: lipoyl(octanoyl) transferase (EC 2.3.1.181). Genes: lipB (Lnau_1614, A0A0W0WWN5)
  octanoyl-[ACP] + L-lysyl-[protein] = N(6)-octanoyl-L-lysyl-[protein] + holo-[ACP] + H(+) [RHEA:17665]
Step 2 of 2: lipoyl synthase (EC 2.8.1.8). Genes: lipA (Lnau_0873, A0A0W0WU81)
  [[Fe-S] cluster scaffold protein carrying a second [4Fe-4S](2+) cluster] + N(6)-octanoyl-L-lysyl-[protein] + 2 oxidized [2Fe-2S]-[ferredoxin] + 2 S-adenosyl-L-methionine + 4 H(+) = [[Fe-S] cluster scaffold protein] + N(6)-[(R)-dihydrolipoyl]-L-lysyl-[protein] + 4 Fe(3+) + 2 hydrogen sulfide + 2 5'-deoxyadenosine + 2 L-methionine + 2 reduced [2Fe-2S]-[ferredoxin] [RHEA:16585]
